Adenosylcobalamin biosynthesis in Pseudogulbenkiania ferrooxidans 2002

Class: Cofactor biosynthesis. Proteins placed by automatic annotation (unreviewed entries).

Sub-pathway: cob(II)yrinate a,c-diamide from sirohydrochlorin (anaerobic route)
Step 6 of 10: cobalt-precorrin-5B (C(1))-methyltransferase (EC 2.1.1.195). Genes: cbiD (FuraDRAFT_2014, B9Z3S9)
  Co-precorrin-5B + S-adenosyl-L-methionine = Co-precorrin-6A + S-adenosyl-L-homocysteine [RHEA:26285]
Step 10 of 10: cobyrinate a,c-diamide synthase (glutamine-hydrolyzing) (EC 6.3.5.11). Genes: cbiA (FuraDRAFT_2007, B9Z3S2)
  cob(II)yrinate + 2 L-glutamine + 2 ATP + 2 H2O = cob(II)yrinate a,c diamide + 2 L-glutamate + 2 ADP + 2 phosphate + 2 H(+) [RHEA:26289]

Sub-pathway: precorrin-2 from uroporphyrinogen III
Step 1 of 1: uroporphyrinogen-III C-methyltransferase (EC 2.1.1.107); precorrin-2 dehydrogenase (EC 1.3.1.76); sirohydrochlorin ferrochelatase (EC 4.99.1.4). Genes: cysG (FuraDRAFT_0218, B9YYN3)
  uroporphyrinogen III + 2 S-adenosyl-L-methionine = precorrin-2 + 2 S-adenosyl-L-homocysteine + H(+) [RHEA:32459]
  precorrin-2 + NAD(+) = sirohydrochlorin + NADH + 2 H(+) [RHEA:15613]
  siroheme + 2 H(+) = sirohydrochlorin + Fe(2+) [RHEA:24360]

Sub-pathway: cob(II)yrinate a,c-diamide from precorrin-2 (aerobic route)
Step 1 of 10: precorrin-2 C(20)-methyltransferase (EC 2.1.1.130). Genes: FuraDRAFT_2013 (B9Z3S8)
  precorrin-2 + S-adenosyl-L-methionine = precorrin-3A + S-adenosyl-L-homocysteine + H(+) [RHEA:16841]

Sub-pathway: adenosylcobalamin from cob(II)yrinate a,c-diamide
Step 2 of 7: corrinoid adenosyltransferase (EC 2.5.1.17). Genes: FuraDRAFT_2008 (B9Z3S3)
  2 cob(II)yrinate a,c diamide + reduced [electron-transfer flavoprotein] + 2 ATP = 2 adenosylcob(III)yrinate a,c-diamide + 2 triphosphate + oxidized [electron-transfer flavoprotein] + 3 H(+) [RHEA:11528]
  2 cob(II)alamin + reduced [electron-transfer flavoprotein] + 2 ATP = 2 adenosylcob(III)alamin + 2 triphosphate + oxidized [electron-transfer flavoprotein] + 3 H(+) [RHEA:28671]
Step 5 of 7: adenosylcobinamide-phosphate guanylyltransferase (EC 2.7.7.62); adenosylcobinamide kinase (EC 2.7.1.156). Genes: FuraDRAFT_0012 (B9YY25)
  adenosylcob(III)inamide phosphate + GTP + H(+) = adenosylcob(III)inamide-GDP + diphosphate [RHEA:22712]
  adenosylcob(III)inamide + GTP = adenosylcob(III)inamide phosphate + GDP + H(+) [RHEA:15765]
  adenosylcob(III)inamide + ATP = adenosylcob(III)inamide phosphate + ADP + H(+) [RHEA:15769]
Step 7 of 7: adenosylcobinamide-GDP ribazoletransferase (EC 2.7.8.26). Genes: cobS (FuraDRAFT_0009, B9YY17)
  alpha-ribazole + adenosylcob(III)inamide-GDP = adenosylcob(III)alamin + GMP + H(+) [RHEA:16049]
  alpha-ribazole 5'-phosphate + adenosylcob(III)inamide-GDP = adenosylcob(III)alamin 5'-phosphate + GMP + H(+) [RHEA:23560]

Not placed at a step:
Member: threonine-phosphate decarboxylase (EC 4.1.1.81). Genes: FuraDRAFT_2022 (B9Z3T7)
  O-phospho-L-threonine + H(+) = (R)-1-aminopropan-2-yl phosphate + CO2 [RHEA:11492]
Other members. Genes: FuraDRAFT_2010 (B9Z3S5), FuraDRAFT_2012 (B9Z3S7), FuraDRAFT_2015 (B9Z3T0), FuraDRAFT_2016 (B9Z3T1), cobD (FuraDRAFT_2023, B9Z3T8), cobQ (FuraDRAFT_2024, B9Z3T9), cobD (FuraDRAFT_2851, B9Z6F4)
